Photosynthesis > photophosphorylation > ATP synthase complex > peripheral CF1 subcomplex > subunit delta
Fragaria vesca, MapMan bin assignment (PLAZA 5.0)

Identifier: 1.1.9.2.4
Parent bin: Photosynthesis > photophosphorylation > ATP synthase complex > peripheral CF1 subcomplex

Genes assigned to this bin (1):
- FvH4_2g12490
